IMP biosynthesis via de novo pathway in Janibacter indicus

Class: Purine metabolism. Proteins placed by automatic annotation (unreviewed entries).

Sub-pathway: IMP from 5-formamido-1-(5-phospho-D-ribosyl)imidazole-4-carboxamide
Step 1 of 1: IMP cyclohydrolase (EC 3.5.4.10); phosphoribosylaminoimidazolecarboxamide formyltransferase (EC 2.1.2.3). Genes: purH (ASJ30_11715, A0A1L3MIJ8)
  IMP + H2O = 5-formamido-1-(5-phospho-D-ribosyl)imidazole-4-carboxamide [RHEA:18445]
  (6R)-10-formyltetrahydrofolate + 5-amino-1-(5-phospho-beta-D-ribosyl)imidazole-4-carboxamide = 5-formamido-1-(5-phospho-D-ribosyl)imidazole-4-carboxamide + (6S)-5,6,7,8-tetrahydrofolate [RHEA:22192]

Sub-pathway: N(1)-(5-phospho-D-ribosyl)glycinamide from 5-phospho-alpha-D-ribose 1-diphosphate
Step 1 of 2: amidophosphoribosyltransferase (EC 2.4.2.14). Genes: purF (ASJ30_01140, A0A1L3MKL5)
  5-phospho-beta-D-ribosylamine + L-glutamate + diphosphate = 5-phospho-alpha-D-ribose 1-diphosphate + L-glutamine + H2O [RHEA:14905]
Step 2 of 2: phosphoribosylamine--glycine ligase (EC 6.3.4.13). Genes: purD (ASJ30_01060, A0A1L3MD36)
  5-phospho-beta-D-ribosylamine + glycine + ATP = N(1)-(5-phospho-beta-D-ribosyl)glycinamide + ADP + phosphate + H(+) [RHEA:17453]

Sub-pathway: N(2)-formyl-N(1)-(5-phospho-D-ribosyl)glycinamide from N(1)-(5-phospho-D-ribosyl)glycinamide (10-formyl THF route)
Step 1 of 1: phosphoribosylglycinamide formyltransferase 1 (EC 2.1.2.2). Genes: purN (ASJ30_11720, A0A1L3MIE4)
  N(1)-(5-phospho-beta-D-ribosyl)glycinamide + (6R)-10-formyltetrahydrofolate = N(2)-formyl-N(1)-(5-phospho-beta-D-ribosyl)glycinamide + (6S)-5,6,7,8-tetrahydrofolate + H(+) [RHEA:15053]

Sub-pathway: 5-amino-1-(5-phospho-D-ribosyl)imidazole from N(2)-formyl-N(1)-(5-phospho-D-ribosyl)glycinamide
Step 1 of 2: phosphoribosylformylglycinamidine synthase (EC 6.3.5.3). Genes: purL (ASJ30_01110, A0A1L3MD46), purS (ASJ30_01100, A0A1L3MDA6)
  N(2)-formyl-N(1)-(5-phospho-beta-D-ribosyl)glycinamide + L-glutamine + ATP + H2O = 2-formamido-N(1)-(5-O-phospho-beta-D-ribosyl)acetamidine + L-glutamate + ADP + phosphate + H(+) [RHEA:17129]
Step 1 of 2: phosphoribosylformylglycinamidine synthase (EC 6.3.5.3); glutaminase (EC 3.5.1.2). Genes: purQ (ASJ30_01105, A0A1L3MD15)
  N(2)-formyl-N(1)-(5-phospho-beta-D-ribosyl)glycinamide + L-glutamine + ATP + H2O = 2-formamido-N(1)-(5-O-phospho-beta-D-ribosyl)acetamidine + L-glutamate + ADP + phosphate + H(+) [RHEA:17129]
  L-glutamine + H2O = L-glutamate + NH4(+) [RHEA:15889]
Step 2 of 2: phosphoribosylformylglycinamidine cyclo-ligase (EC 6.3.3.1). Genes: purM (ASJ30_01145, A0A1L3MD67)
  2-formamido-N(1)-(5-O-phospho-beta-D-ribosyl)acetamidine + ATP = 5-amino-1-(5-phospho-beta-D-ribosyl)imidazole + ADP + phosphate + H(+) [RHEA:23032]

Sub-pathway: 5-amino-1-(5-phospho-D-ribosyl)imidazole-4-carboxylate from 5-amino-1-(5-phospho-D-ribosyl)imidazole (N5-CAIR route)
Step 1 of 2: 5-(carboxyamino)imidazole ribonucleotide synthase (EC 6.3.4.18). Genes: purK (ASJ30_11290, A0A1L3MI23)
  5-amino-1-(5-phospho-beta-D-ribosyl)imidazole + hydrogencarbonate + ATP = 5-carboxyamino-1-(5-phospho-D-ribosyl)imidazole + ADP + phosphate + 2 H(+) [RHEA:19317]
Step 2 of 2: 5-(carboxyamino)imidazole ribonucleotide mutase (EC 5.4.99.18). Genes: purE (ASJ30_11285, A0A1L3MIN8)
  5-carboxyamino-1-(5-phospho-D-ribosyl)imidazole + H(+) = 5-amino-1-(5-phospho-D-ribosyl)imidazole-4-carboxylate [RHEA:13193]

Sub-pathway: 5-amino-1-(5-phospho-D-ribosyl)imidazole-4-carboxamide from 5-amino-1-(5-phospho-D-ribosyl)imidazole-4-carboxylate
Step 1 of 2: phosphoribosylaminoimidazolesuccinocarboxamide synthase (EC 6.3.2.6). Genes: purC (ASJ30_01080, A0A1L3MDS6)
  5-amino-1-(5-phospho-D-ribosyl)imidazole-4-carboxylate + L-aspartate + ATP = (2S)-2-[5-amino-1-(5-phospho-beta-D-ribosyl)imidazole-4-carboxamido]succinate + ADP + phosphate + 2 H(+) [RHEA:22628]
Step 2 of 2: adenylosuccinate lyase (EC 4.3.2.2). Genes: ASJ30_14200 (A0A1L3MJN5)
  (2S)-2-[5-amino-1-(5-phospho-beta-D-ribosyl)imidazole-4-carboxamido]succinate = 5-amino-1-(5-phospho-beta-D-ribosyl)imidazole-4-carboxamide + fumarate [RHEA:23920]
  N(6)-(1,2-dicarboxyethyl)-AMP = fumarate + AMP [RHEA:16853]

Sub-pathway: formate from 10-formyl-5,6,7,8-tetrahydrofolate
Step 1 of 1: formyltetrahydrofolate deformylase (EC 3.5.1.10). Genes: purU (ASJ30_05110, A0A1L3MF42)
  (6R)-10-formyltetrahydrofolate + H2O = (6S)-5,6,7,8-tetrahydrofolate + formate + H(+) [RHEA:19833]
